Glycine biosynthesis in Phyllobacterium pellucidum

Class: Amino-acid biosynthesis. Proteins placed by automatic annotation (unreviewed entries).

Sub-pathway: glycine from L-serine
Step 1 of 1: glycine hydroxymethyltransferase (EC 2.1.2.1). Genes: glyA (HQ945_01625, A0A849VJJ2)
  (6R)-5,10-methylene-5,6,7,8-tetrahydrofolate + glycine + H2O = (6S)-5,6,7,8-tetrahydrofolate + L-serine [RHEA:15481]
